# Pseudomonas aeruginosa H5708

Carbohydrate-active enzymes of this genome, by CAZy family (locus or protein name [GenBank protein]).
Taxonomy ID: 287
Lineage: cellular organisms; Bacteria; Pseudomonadati; Pseudomonadota; Gammaproteobacteria; Pseudomonadales; Pseudomonadaceae; Pseudomonas; group; Pseudomonas aeruginosa
Glycoside Hydrolases (GH) in 32 proteins; GlycosylTransferases (GT) in 44 proteins; Polysaccharide Lyases (PL) in 3 proteins; Carbohydrate Esterases (CE) in 4 proteins; Auxiliary Activitys (AA) in 1 proteins; Carbohydrate-Binding Modules (CBM) in 13 proteins

GH3
  HW07_23000 [ALY56250.1]
  HW07_15700 [ALY54848.1]
GH13
  HW07_17955 [ALY55280.1]
  HW07_17950 [ALY55279.1]
  HW07_18005 [ALY55290.1]
  HW07_30065 (fragment) [ARH12924.1]
GH17+GT2
  HW07_12890 [ALY54293.1]
GH18+CBM12
  HW07_18840 [ALY55454.1]
GH19
  HW07_00310 [ALY51859.1]
  HW07_20215 [ALY55721.1]
GH23
  HW07_26785 [ALY56982.1]
  HW07_22280 [ALY56108.1]
  HW07_23075 [ALY56265.1]
GH23+CBM50+CBM50+CBM50
  HW07_16185 [ALY54937.1]
GH37
  HW07_19420 (TreA) [ALY55566.1]
GH39
  HW07_18525 [ALY55391.1]
GH50
  HW07_12290 [ALY54174.1]
GH73
  HW07_12490 [ALY54214.1]
GH77
  HW07_18010 [ALY55291.1]
GH102
  HW07_13185 [ALY54352.1]
GH103
  HW07_09570 [ALY53651.1]
  HW07_12930 [ALY54301.1]
  HW07_27930 [ALY57207.1]
  HW07_27970 [ALY57215.2]
GH166+CE21
  HW07_23300 [ALY56309.1]
GH186
  HW07_06170 (MdoG) [ALY52997.1]
GHnc
  HW07_18490 [ALY55384.1]
  HW07_27965 [ALY57214.1]
  HW07_22785 [ALY56207.1]
GT1
  HW07_25440 [ALY56717.1]
GT2
  HW07_12520 [ALY54220.1]
  HW07_18505 [ALY55387.1]
  HW07_25710 [ALY56771.1]
  HW07_12115 [ALY54140.1]
  HW07_07490 [ALY53256.1]
  HW07_06175 [ALY52998.1]
  HW07_25650 [ALY56759.1]
  HW07_12725 [ALY54261.1]
  HW07_06560 [ALY53075.1]
  HW07_29790 [ARH12888.1]
GT4
  HW07_04150 [ALY52607.1]
  HW07_23740 [ALY56388.1]
  HW07_04190 [ALY52615.1]
  HW07_18530 [ALY55392.1]
  HW07_10250 [ALY53787.1]
  HW07_11265 [ALY53979.1]
  HW07_23275 [ALY56304.1]
  HW07_04155 [ALY52608.1]
  HW07_06540 [ALY53071.1]
  HW07_04185 [ALY52614.1]
  HW07_18520 [ALY55390.1]
  HW07_18535 [ALY55393.1]
  HW07_06510 [ALY53065.1]
  HW07_24075 [ALY56453.1]
  HW07_04195 [ALY52616.1]
  HW07_29775 [ARH12885.1]
GT5
  HW07_18020 [ALY55293.1]
GT9
  HW07_06500 [ALY53063.1]
  HW07_06505 [ALY53064.1]
GT19
  HW07_26165 [ALY56860.1]
GT28
  HW07_09730 (MurG) [ALY53683.1]
GT30
  HW07_06620 [ALY53087.1]
GT35
  HW07_17915 [ALY55272.1]
GT51
  HW07_06335 [ALY53030.1]
  HW07_08115 [ALY53376.1]
  HW07_01520 (MtgA) [ALY52094.1]
GT83
  HW07_25725 [ALY56774.1]
GT104
  HW07_22210 [ALY56095.1]
GT119
  HW07_09725 [ALY53682.1]
  HW07_27975 [ALY57216.2]
GT121
  HW07_06565 [ALY53076.1]
GT134
  HW07_29785 [ARH12887.1]
PL5
  HW07_25680 (AlgL) [ALY56765.1]
PL7
  HW07_12910 [ALY54297.1]
  HW07_16005 [ALY54907.1]
CE4
  HW07_14640 [ALY54637.1]
CE9
  HW07_26755 [ALY56976.1]
CE11
  HW07_09760 [ALY53689.1]
AA10+CBM73
  HW07_11315 [ALY53988.1]
CBM48+GH13
  HW07_18015 [ALY55292.1]
  HW07_17995 [ALY55288.1]
  HW07_17960 [ALY55281.1]
CBM50
  HW07_06955 [ALY53151.1]
  HW07_06830 [ALY53128.1]
  HW07_26065 [ALY56841.1]
  HW07_05595 [ALY52887.1]
  HW07_03485 [ALY52475.1]
CBMnc+CBM22
  HW07_21800 [ALY56017.1]